Phosphatidylcholine biosynthesis in Coprinopsis marcescibilis

Class: Phospholipid metabolism. Proteins placed by automatic annotation (unreviewed entries).

Member: phosphatidylethanolamine N-methyltransferase (EC 2.1.1.17). Genes: FA15DRAFT_664501 (A0A5C3L955)
  a 1,2-diacyl-sn-glycero-3-phosphoethanolamine + S-adenosyl-L-methionine = a 1,2-diacyl-sn-glycero-3-phospho-N-methylethanolamine + S-adenosyl-L-homocysteine + H(+) [RHEA:11164]
Member: phosphatidyl-N-methylethanolamine N-methyltransferase (EC 2.1.1.71). Genes: FA15DRAFT_754401 (A0A5C3L2N4)
  a 1,2-diacyl-sn-glycero-3-phospho-N-methylethanolamine + S-adenosyl-L-methionine = a 1,2-diacyl-sn-glycero-3-phospho-N,N-dimethylethanolamine + S-adenosyl-L-homocysteine + H(+) [RHEA:32735]
  a 1,2-diacyl-sn-glycero-3-phospho-N,N-dimethylethanolamine + S-adenosyl-L-methionine = a 1,2-diacyl-sn-glycero-3-phosphocholine + S-adenosyl-L-homocysteine + H(+) [RHEA:32739]
Other members. Genes: FA15DRAFT_603912 (A0A5C3KDS6)
